# Escherichia coli ampC_0069

Carbohydrate-active enzymes of this genome, by CAZy family (locus or protein name [GenBank protein]).
Taxonomy ID: 562
Lineage: cellular organisms; Bacteria; Pseudomonadati; Pseudomonadota; Gammaproteobacteria; Enterobacterales; Enterobacteriaceae; Escherichia
Glycoside Hydrolases (GH) in 47 proteins; GlycosylTransferases (GT) in 42 proteins; Carbohydrate Esterases (CE) in 6 proteins; Carbohydrate-Binding Modules (CBM) in 8 proteins

GH1
  GNX12_04745 [QKL28463.1]
  GNX12_05780 (AscB) [QKL28657.1]
GH2
  GNX12_03260 (EbgA) [QKL28204.1]
  GNX12_12175 [QKL29822.1]
GH3
  GNX12_16105 (NagZ) [QKL30556.1]
  GNX12_08555 (BglX) [QKL29176.1]
GH4
  GNX12_00105 [QKL27616.1]
  GNX12_21530 (MelA) [QKL31531.1]
  GNX12_10770 [QKL29568.1]
GH8
  GNX12_01020 (BcsZ) [QKL27785.1]
GH13
  GNX12_00790 (MalS) [QKL27740.1]
  GNX12_17600 [QKL30824.1]
  GNX12_09725 (AmyA) [QKL29377.1]
  GNX12_20910 (TreC) [QKL31413.1]
GH23
  GNX12_06425 (MltF) [QKL28769.1]
  GNX12_20205 (SltY) [QKL31299.1]
  GNX12_04400 (MltC) [QKL32045.1]
  GNX12_22290 [QKL31675.1]
  GNX12_16465 (EmtA) [QKL30625.1]
GH23+CBM50+CBM50
  GNX12_19070 (MltD) [QKL31094.1]
GH24
  GNX12_17125 [QKL30739.1]
  GNX12_11705 [QKL29739.1]
  GNX12_18655 [QKL31021.1]
  GNX12_14755 [QKL32131.1]
GH25
  GNX12_08705 [QKL29205.1]
GH31
  GNX12_23195 (YihQ) [QKL31835.1]
  GNX12_00290 (YicI) [QKL27648.1]
  GNX12_14485 [QKL30249.1]
GH37
  GNX12_16515 (TreA) [QKL30634.1]
  GNX12_01080 (TreF) [QKL27796.1]
GH63
  GNX12_03240 [QKL28200.1]
GH65
  GNX12_17635 [QKL30831.1]
GH73
  GNX12_15970 (FlgJ) [QKL30529.1]
GH77
  GNX12_01630 (MalQ) [QKL27898.1]
GH102
  GNX12_05285 (MltA) [QKL28564.1]
GH103
  GNX12_05855 (MltB) [QKL28672.1]
GH104
  GNX12_22050 [QKL31631.1]
GH127
  GNX12_00715 [QKL27725.1]
GH186
  GNX12_15810 (MdoG) [QKL32141.1]
  GNX12_17910 [QKL30882.1]
GHnc
  GNX12_05055 [QKL28521.1]
  GNX12_00795 [QKL27741.1]
  GNX12_16055 (YceG) [QKL30546.1]
GT2
  GNX12_09035 [QKL29267.1]
  GNX12_00525 (WaaH) [QKL27692.1]
  GNX12_15815 (MdoH) [QKL30499.1]
  GNX12_07945 (ArnC) [QKL29059.1]
  GNX12_12255 [QKL29836.1]
  GNX12_01010 (BcsA) [QKL27783.1]
  GNX12_15710 (PgaC) [QKL30481.1]
  GNX12_08940 (WcaE) [QKL29249.1]
  GNX12_08920 (WcaA) [QKL29245.1]
GT4
  GNX12_00460 [QKL27679.1]
  GNX12_06940 [QKL28868.1]
  GNX12_08965 (WcaI) [QKL29253.1]
  GNX12_08995 (WcaL) [QKL29259.1]
  GNX12_08930 (WcaC) [QKL29247.1]
  GNX12_03930 (fragment) [QKL28330.1]
GT5
  GNX12_01560 (GlgA) [QKL27886.1]
GT8
  GNX12_00485 [QKL27684.1]
  GNX12_00475 [QKL27682.1]
  GNX12_00470 (WaaO) [QKL27681.1]
GT9
  GNX12_00500 (RfaC) [QKL27687.1]
  GNX12_00455 (RfaQ) [QKL27678.1]
  GNX12_00505 (RfaF) [QKL27688.1]
GT19
  GNX12_19220 (LpxB) [QKL31118.1]
GT20
  GNX12_09950 (OtsA) [QKL29413.1]
GT25
  GNX12_00490 [QKL27685.1]
GT26
  GNX12_23725 (RffM) [QKL31928.1]
GT28
  GNX12_19685 (MurG) [QKL31206.1]
GT30
  GNX12_00450 [QKL27677.1]
GT35
  GNX12_01565 [QKL27887.1]
  GNX12_01625 (MalP) [QKL27897.1]
GT51
  GNX12_06625 (PbpC) [QKL28807.1]
  GNX12_01740 (MrcA) [QKL27920.1]
  GNX12_19385 (MrcB) [QKL31150.1]
  GNX12_02590 (MtgA) [QKL28078.1]
GT56
  GNX12_23735 (RffT) [QKL31930.1]
GT83
  GNX12_07930 (ArnT) [QKL29056.1]
GT107+GT107
  GNX12_03950 [QKL28333.1]
GT119
  GNX12_19690 (FtsW) [QKL31207.1]
  GNX12_13470 (MrdB) [QKL30069.1]
GT120
  GNX12_23730 (WzyE) [QKL31929.1]
GT121
  GNX12_00495 [QKL27686.1]
GTnc
  GNX12_13115 (NrfB) [QKL30000.1]
CE4+GH153
  GNX12_15715 (PgaB) [QKL30482.1]
CE8
  GNX12_14235 [QKL30200.1]
CE9
  GNX12_13670 (NagA) [QKL30101.1]
  GNX12_02950 (NagA) [QKL28144.1]
CE11
  GNX12_19655 (LpxC) [QKL31200.1]
CEnc
  GNX12_10775 (ChbG) [QKL29569.1]
CBM34+GH13
  GNX12_12440 (MalZ) [QKL29869.1]
CBM48+GH13
  GNX12_01545 (GlgB) [QKL27883.1]
  GNX12_01550 (GlgX) [QKL27884.1]
CBM50
  GNX12_04930 [QKL28497.1]
  GNX12_06040 (KbP) [QKL28704.1]
  GNX12_05640 (NlpD) [QKL28631.1]
  GNX12_10150 (MepM) [QKL29450.1]